Nucleotide interconversion in Clostridiales incertae sedis nov ERR1022334
Subsystem of AGORA2 Clostridiales incertae sedis nov ERR1022334, a genome-scale metabolic model of Clostridiales incertae sedis nov ERR1022334, version 2.01. It holds 45 reactions and 27 genes.

reaction | equation | compartment | EC | gene rule | PMID
ADK1: Adenylate Kinase | AMP + ATP <=> 2 ADP | cytosol | 2.7.4.3 | Clostridiales_incertae_sedis_nov_ERR1022334.RAST.CDS.2278 | -
ADK2: adenylate kinase (Inorganic triphosphate) | AMP + triphosphate(5-) <=> ADP + Diphosphate | cytosol | 2.7.4.3 | Clostridiales_incertae_sedis_nov_ERR1022334.RAST.CDS.2278 | -
ADPRDP: ADPribose Diphosphatase | ADPribose + H2O => AMP + 2 H+ + alpha-D-Ribose 5-phosphate | cytosol | 3.6.1.13 | Clostridiales_incertae_sedis_nov_ERR1022334.RAST.CDS.1545 | -
BPNT: 3, 5-Bisphosphate Nucleotidase | H2O + adenosine 3,5-bismonophosphate(4-) => AMP + phosphate | cytosol | 3.1.3.7, 3.1.3.97 | - | -
CTPS1: CTP Synthase (NH3) | ATP + Ammonium + UTP => ADP + CTP + 2 H+ + phosphate | cytosol | 6.3.4.2 | Clostridiales_incertae_sedis_nov_ERR1022334.RAST.CDS.1027 | -
NTPP4: Nucleoside triphosphate pyrophosphorylase (ctp) | CTP + H2O => CMP + H+ + Diphosphate | cytosol | 3.6.1.65, 3.6.1.8, 3.6.1.9 | Clostridiales_incertae_sedis_nov_ERR1022334.RAST.CDS.386 | -
RNTR3: ribonucleoside-triphosphate reductase (CTP) | CTP + Reduced thioredoxin => dCTP + H2O + Oxidized thioredoxin | cytosol | 1.17.4.2 | Clostridiales_incertae_sedis_nov_ERR1022334.RAST.CDS.1839 or Clostridiales_incertae_sedis_nov_ERR1022334.RAST.CDS.1001 | -
CYTK1: Cytidylate Kinase (CMP) | ATP + CMP <=> ADP + CDP | cytosol | 2.7.4.14, 2.7.4.25 | Clostridiales_incertae_sedis_nov_ERR1022334.RAST.CDS.1344 or Clostridiales_incertae_sedis_nov_ERR1022334.RAST.CDS.2373 | -
CYTK2: Cytidylate Kinase (dCMP) | ATP + dCMP <=> ADP + dCDP | cytosol | 2.7.4.13, 2.7.4.14, 2.7.4.25 | Clostridiales_incertae_sedis_nov_ERR1022334.RAST.CDS.1344 or Clostridiales_incertae_sedis_nov_ERR1022334.RAST.CDS.2373 | -
DURIK1: Deoxyuridine Kinase (ATP:Deoxyuridine) | ATP + Deoxyuridine => ADP + dUMP + H+ | cytosol | 2.7.1.145, 2.7.1.21 | Clostridiales_incertae_sedis_nov_ERR1022334.RAST.CDS.1493 | -
TMDS: Thymidylate Synthase | dUMP + 5,10-Methylenetetrahydrofolate => 7,8-Dihydrofolate + dTMP | cytosol | 2.1.1.45 | Clostridiales_incertae_sedis_nov_ERR1022334.RAST.CDS.229 | -
DTMPK: DTMP Kinase | ATP + dTMP => ADP + dTDP | cytosol | 2.7.4.12, 2.7.4.13, 2.7.4.9 | Clostridiales_incertae_sedis_nov_ERR1022334.RAST.CDS.2170 | -
NDPK4: Nucleoside-Diphosphate Kinase (ATP:dTDP) | ATP + dTDP <=> ADP + dTTP | cytosol | 2.7.4.6 | - | -
NTPP7: Nucleoside triphosphate pyrophosphorylase (dttp) | dTTP + H2O => dTMP + H+ + Diphosphate | cytosol | 3.6.1.19 | Clostridiales_incertae_sedis_nov_ERR1022334.RAST.CDS.386 | -
URIDK3: ATP:dUMP Phosphotransferase | ATP + dUMP <=> ADP + dUDP | cytosol | 3.2.1.18 | Clostridiales_incertae_sedis_nov_ERR1022334.RAST.CDS.2170 | -
DURIPP: Deoxyuridine Phosphorylase | Deoxyuridine + phosphate <=> 2-Deoxy-D-ribose 1-phosphate + uracil | cytosol | 2.4.2.1, 2.4.2.2, 2.4.2.3, 2.4.2.4 | Clostridiales_incertae_sedis_nov_ERR1022334.RAST.CDS.2098 or Clostridiales_incertae_sedis_nov_ERR1022334.RAST.CDS.907 | -
HXAND: hypoxanthine dehydrogenase | H2O + Hypoxanthine + NAD+ => H+ + NADH + Xanthine | cytosol | 1.17.1.4 | Clostridiales_incertae_sedis_nov_ERR1022334.RAST.CDS.1659 or Clostridiales_incertae_sedis_nov_ERR1022334.RAST.CDS.1659 | -
PUNP7: Purine-Nucleoside Phosphorylase (Xanthosine) | phosphate + xanthosine <=> alpha-D-Ribose 1-phosphate + Xanthine | cytosol | 2.4.2.-, 2.4.2.1 | Clostridiales_incertae_sedis_nov_ERR1022334.RAST.CDS.907 | -
PUNP1: Purine-Nucleoside Phosphorylase (Adenosine) | Adenosine + phosphate <=> Adenine + alpha-D-Ribose 1-phosphate | cytosol | 2.4.2.1 | Clostridiales_incertae_sedis_nov_ERR1022334.RAST.CDS.907 | -
NTD6: 5-Nucleotidase (dAMP) | dAMP(2-) + H2O => 2-deoxyadenosine + phosphate | cytosol | 3.1.3.5, 3.1.3.89 | Clostridiales_incertae_sedis_nov_ERR1022334.RAST.CDS.2040 or Clostridiales_incertae_sedis_nov_ERR1022334.RAST.CDS.1579 or Clostridiales_incertae_sedis_nov_ERR1022334.RAST.CDS.710 | -
NTD7: 5-Nucleotidase (AMP) | AMP + H2O => Adenosine + phosphate | cytosol | 3.1.3.5 | Clostridiales_incertae_sedis_nov_ERR1022334.RAST.CDS.1579 or Clostridiales_incertae_sedis_nov_ERR1022334.RAST.CDS.710 | -
NTP3: nucleoside-triphosphatase (GTP) | GTP + H2O => GDP + H+ + phosphate | cytosol | 3.6.1.15, 3.6.1.5, 3.6.5.1 | Clostridiales_incertae_sedis_nov_ERR1022334.RAST.CDS.1505 | -
NTPP10: Nucleoside Triphosphate Pyrophosphorylase (dITP) | dITP(4-) + H2O => 2-deoxyinosine 5-phosphate(2-) + H+ + Diphosphate | cytosol | 3.6.1.-, 3.6.1.66 | Clostridiales_incertae_sedis_nov_ERR1022334.RAST.CDS.1418 | -
NTPP11: Nucleoside Triphosphate Pyrophosphorylase (XTP) | H2O + XTP => H+ + Diphosphate + Xanthosine 5-phosphate | cytosol | 3.6.1.19 | Clostridiales_incertae_sedis_nov_ERR1022334.RAST.CDS.1418 | -
GMPS2: GMP Synthase | ATP + L-glutamine + H2O + Xanthosine 5-phosphate => AMP + L-glutamate + GMP + 2 H+ + Diphosphate | cytosol | 6.3.5.2 | (Clostridiales_incertae_sedis_nov_ERR1022334.RAST.CDS.2233 or Clostridiales_incertae_sedis_nov_ERR1022334.RAST.CDS.43) or (Clostridiales_incertae_sedis_nov_ERR1022334.RAST.CDS.43 or Clostridiales_incertae_sedis_nov_ERR1022334.RAST.CDS.2233) | -
GK1: Guanylate Kinase (GMP:ATP) | ATP + GMP <=> ADP + GDP | cytosol | 2.7.4.8 | Clostridiales_incertae_sedis_nov_ERR1022334.RAST.CDS.507 | -
GK2: guanylate kinase (GMPdATP) | dATP + GMP <=> dADP + GDP | cytosol | 2.7.4.8 | Clostridiales_incertae_sedis_nov_ERR1022334.RAST.CDS.507 | -
r0345: ATP:AMP Phosphotransferase Ec:2.7.4.11 | ATP + dAMP(2-) <=> ADP + dADP | cytosol | 2.7.4.11 | Clostridiales_incertae_sedis_nov_ERR1022334.RAST.CDS.2278 | -
NTD9: 5-Nucleotidase (GMP) | GMP + H2O => Guanosine + phosphate | cytosol | 3.1.3.5 | Clostridiales_incertae_sedis_nov_ERR1022334.RAST.CDS.2040 or Clostridiales_incertae_sedis_nov_ERR1022334.RAST.CDS.1579 or Clostridiales_incertae_sedis_nov_ERR1022334.RAST.CDS.710 | -
NTD10: 5-Nucleotidase (XMP) | H2O + Xanthosine 5-phosphate => phosphate + xanthosine | cytosol | 3.1.3.5 | Clostridiales_incertae_sedis_nov_ERR1022334.RAST.CDS.710 or Clostridiales_incertae_sedis_nov_ERR1022334.RAST.CDS.1579 or Clostridiales_incertae_sedis_nov_ERR1022334.RAST.CDS.2040 | -
NTPP6: Nucleoside triphosphate pyrophosphorylase (atp) | ATP + H2O => AMP + H+ + Diphosphate | cytosol | 3.6.1.8, 3.6.1.9 | Clostridiales_incertae_sedis_nov_ERR1022334.RAST.CDS.386 | -
NTPP8: Nucleoside triphosphate pyrophosphorylase (utp) | H2O + UTP => H+ + Diphosphate + UMP | cytosol | 3.6.1.8, 3.6.1.9 | Clostridiales_incertae_sedis_nov_ERR1022334.RAST.CDS.386 | -
UMPK: UMP Kinase | ATP + UMP <=> ADP + UDP | cytosol | 2.7.4.14, 2.7.4.22, 2.7.4.4 | Clostridiales_incertae_sedis_nov_ERR1022334.RAST.CDS.2460 | -
NTPP9: Nucleoside Triphosphate Pyrophosphorylase (ITP) | H2O + ITP(3-) => H+ + IMP + Diphosphate | cytosol | 3.6.1.-, 3.6.1.8, 3.6.1.9 | Clostridiales_incertae_sedis_nov_ERR1022334.RAST.CDS.1418 | -
ADSS: Adenylosuccinate Synthase | L-aspartate + GTP + IMP => N6-(1,2-Dicarboxyethyl)-AMP + GDP + 2 H+ + phosphate | cytosol | 6.3.4.4 | Clostridiales_incertae_sedis_nov_ERR1022334.RAST.CDS.1843 | -
IMPD: IMP Dehydrogenase | H2O + IMP + NAD+ => H+ + NADH + Xanthosine 5-phosphate | cytosol | 1.1.1.205 | Clostridiales_incertae_sedis_nov_ERR1022334.RAST.CDS.2234 | -
PPGPPDP: guanosine-3,5-bis(diphosphate) 3-diphosphatase | H2O + Guanosine 3,5-bis(diphosphate) => GDP + Diphosphate | cytosol | 3.1.7.2 | Clostridiales_incertae_sedis_nov_ERR1022334.RAST.CDS.1994 | -
RNDR2: Ribonucleoside-Diphosphate Reductase (GDP) | GDP + Reduced thioredoxin => dGDP + H2O + Oxidized thioredoxin | cytosol | 1.17.4.1 | Clostridiales_incertae_sedis_nov_ERR1022334.RAST.CDS.1369 | -
DGK1: Deoxyguanylate Kinase (dGMP:ATP) | ATP + dGMP <=> ADP + dGDP | cytosol | 2.7.4.12, 2.7.4.13, 2.7.4.8 | Clostridiales_incertae_sedis_nov_ERR1022334.RAST.CDS.507 | -
RNTR1: ribonucleoside-triphosphate reductase (ATP) | ATP + Reduced thioredoxin => dATP + H2O + Oxidized thioredoxin | cytosol | 1.17.4.2 | Clostridiales_incertae_sedis_nov_ERR1022334.RAST.CDS.1839 or Clostridiales_incertae_sedis_nov_ERR1022334.RAST.CDS.1001 | -
RNTR2: ribonucleoside-triphosphate reductase (GTP) | GTP + Reduced thioredoxin => dGTP + H2O + Oxidized thioredoxin | cytosol | 1.17.4.2 | Clostridiales_incertae_sedis_nov_ERR1022334.RAST.CDS.1839 or Clostridiales_incertae_sedis_nov_ERR1022334.RAST.CDS.1001 | -
NTPP1: Nucleoside triphosphate pyrophosphorylase (dgtp) | dGTP + H2O => dGMP + H+ + Diphosphate | cytosol | 3.6.1.-, 3.6.1.19, 3.6.1.9 | Clostridiales_incertae_sedis_nov_ERR1022334.RAST.CDS.386 | -
NTD8: 5-Nucleotidase (dGMP) | dGMP + H2O => Deoxyguanosine + phosphate | cytosol | 3.1.3.5, 3.1.3.89 | Clostridiales_incertae_sedis_nov_ERR1022334.RAST.CDS.1579 or Clostridiales_incertae_sedis_nov_ERR1022334.RAST.CDS.710 or Clostridiales_incertae_sedis_nov_ERR1022334.RAST.CDS.2040 | -
RNTR4: ribonucleoside-triphosphate reductase (UTP) | Reduced thioredoxin + UTP => dUTP + H2O + Oxidized thioredoxin | cytosol | 1.17.4.2 | Clostridiales_incertae_sedis_nov_ERR1022334.RAST.CDS.1001 or Clostridiales_incertae_sedis_nov_ERR1022334.RAST.CDS.1839 | -
TMDK1: Thymidine Kinase (ATP:Thymidine) | ATP + Thymidine => ADP + dTMP + H+ | cytosol | 2.7.1.145, 2.7.1.21 | Clostridiales_incertae_sedis_nov_ERR1022334.RAST.CDS.1493 | -

Genes: Clostridiales_incertae_sedis_nov_ERR1022334.RAST.CDS.2278, Clostridiales_incertae_sedis_nov_ERR1022334.RAST.CDS.1545, Clostridiales_incertae_sedis_nov_ERR1022334.RAST.CDS.1843, Clostridiales_incertae_sedis_nov_ERR1022334.RAST.CDS.1027, Clostridiales_incertae_sedis_nov_ERR1022334.RAST.CDS.1344, Clostridiales_incertae_sedis_nov_ERR1022334.RAST.CDS.2373, Clostridiales_incertae_sedis_nov_ERR1022334.RAST.CDS.507, Clostridiales_incertae_sedis_nov_ERR1022334.RAST.CDS.2170, Clostridiales_incertae_sedis_nov_ERR1022334.RAST.CDS.1493, Clostridiales_incertae_sedis_nov_ERR1022334.RAST.CDS.2098, Clostridiales_incertae_sedis_nov_ERR1022334.RAST.CDS.907, Clostridiales_incertae_sedis_nov_ERR1022334.RAST.CDS.2233, Clostridiales_incertae_sedis_nov_ERR1022334.RAST.CDS.43, Clostridiales_incertae_sedis_nov_ERR1022334.RAST.CDS.1659, Clostridiales_incertae_sedis_nov_ERR1022334.RAST.CDS.2234, Clostridiales_incertae_sedis_nov_ERR1022334.RAST.CDS.710, Clostridiales_incertae_sedis_nov_ERR1022334.RAST.CDS.1579, Clostridiales_incertae_sedis_nov_ERR1022334.RAST.CDS.2040, Clostridiales_incertae_sedis_nov_ERR1022334.RAST.CDS.1505, Clostridiales_incertae_sedis_nov_ERR1022334.RAST.CDS.386, Clostridiales_incertae_sedis_nov_ERR1022334.RAST.CDS.1418, Clostridiales_incertae_sedis_nov_ERR1022334.RAST.CDS.1994, Clostridiales_incertae_sedis_nov_ERR1022334.RAST.CDS.1369, Clostridiales_incertae_sedis_nov_ERR1022334.RAST.CDS.1839, Clostridiales_incertae_sedis_nov_ERR1022334.RAST.CDS.1001, Clostridiales_incertae_sedis_nov_ERR1022334.RAST.CDS.229, Clostridiales_incertae_sedis_nov_ERR1022334.RAST.CDS.2460